Valine, leucine, and isoleucine metabolism in Chromobacterium amazonense DSM 26508
Subsystem of EMBL GEMs Chromobacterium amazonense DSM 26508, a genome-scale metabolic model of Chromobacterium amazonense DSM 26508. It holds 18 reactions and 16 genes.
The model file names no subsystems; reactions are grouped by the subsystem or pathway that their identifiers have in BiGG, VMH, KEGG or MetaCyc, so a group may be only a fragment of its pathway.

1. 3-hydroxyisobutyryl-CoA hydrolase (3HBCOAHL), EC 3.1.2.4
   H2O + (S)-3-Hydroxyisobutyryl-CoA => CoA + H+ + 3-Hydroxy-2-methylpropanoate  (cytosol)

2. 3-hydroxyisobutyrate dehydrogenase (HIBDkt), EC 1.1.1.35
   NAD+ + 3-Hydroxy-2-methylpropanoate => H+ + NADH + (S)-Methylmalonate semialdehyde  (cytosol)
   Genes: WP_071108460.1

3. Acetolactate synthase (ACLS), EC 2.2.1.6
   H+ + 2 Pyruvate => (S)-2-Acetolactate + CO2  (cytosol)
   Genes: WP_043621423.1 and WP_071109778.1

4. Ketol-acid reductoisomerase (2,3-dihydroxy-3-methylbutanoate) (KARA1), EC 1.1.1.86
   (R)-2,3-Dihydroxy-3-methylbutanoate + NADP+ <=> (S)-2-Acetolactate + H+ + NADPH  (cytosol)
   Genes: WP_043621420.1

5. Acyl CoA dehydrogenase  isobutyryl CoA (ACOADH2), EC 1.3.99.2
   O2 + 2 Isobutyryl-CoA => 2 H2O + 2 2-Methylprop-2-enoyl-CoA  (cytosol)
   Genes: WP_071110362.1

6. Dihydroxy-acid dehydratase (2,3-dihydroxy-3-methylbutanoate) (DHAD1), EC 4.2.1.9
   (R)-2,3-Dihydroxy-3-methylbutanoate => 3-Methyl-2-oxobutanoate + H2O  (cytosol)
   Genes: WP_071110341.1 or WP_071110574.1

7. 2-isopropylmalate synthase (IPPS), EC 2.3.3.13
   3-Methyl-2-oxobutanoate + Acetyl-CoA + H2O => 3-Carboxy-3-hydroxy-4-methylpentanoate + CoA + H+  (cytosol)
   Genes: WP_071109779.1

8. 2-isopropylmalate hydratase (IPPMIb), EC 4.2.1.33
   2-Isopropylmaleate + H2O <=> 3-Carboxy-3-hydroxy-4-methylpentanoate  (cytosol)
   Genes: WP_071108445.1 and WP_071108446.1

9. Valine transaminase (VALTA), EC 2.6.1.6
   2-Oxoglutarate + L-Valine <=> 3-Methyl-2-oxobutanoate + L-Glutamate  (cytosol)
   Genes: WP_043624708.1

10. Isoleucine transaminase (ILETA), EC 2.6.1.42
   2-Oxoglutarate + L-Isoleucine <=> (S)-3-Methyl-2-oxopentanoate + L-Glutamate  (cytosol)
   Genes: WP_043624708.1

11. Leucine transaminase (irreversible) (LEUTAi), EC 2.6.1.67
   4-Methyl-2-oxopentanoate + L-Glutamate => 2-Oxoglutarate + L-Leucine  (cytosol)
   Genes: WP_043624708.1 or WP_071110688.1

12. 3-isopropylmalate dehydrogenase (IPMD), EC 1.1.1.85
   3-Carboxy-2-hydroxy-4-methylpentanoate + NAD+ => 3-Carboxy-4-methyl-2-oxopentanoate + H+ + NADH  (cytosol)
   Genes: WP_071108448.1

13. 2-Oxo-4-methyl-3-carboxypentanoate decarboxylation (OMCDC), EC 1.1.1.85
   3-Carboxy-4-methyl-2-oxopentanoate + H+ => 4-Methyl-2-oxopentanoate + CO2  (cytosol)
   Genes: none (spontaneous)

14. 3-isopropylmalate dehydratase (IPPMIa), EC 4.2.1.33
   3-Carboxy-2-hydroxy-4-methylpentanoate <=> 2-Isopropylmaleate + H2O  (cytosol)
   Genes: WP_071108445.1 and WP_071108446.1

15. L-threonine deaminase (THRD_L), EC 4.3.1.19
   L-Threonine => 2-Oxobutanoate + Ammonium  (cytosol)
   Genes: WP_043623360.1 or WP_071108837.1 or WP_071109063.1

16. 2-aceto-2-hydroxybutanoate synthase (ACHBS), EC 2.2.1.6
   2-Oxobutanoate + H+ + Pyruvate => (S)-2-Aceto-2-hydroxybutanoate + CO2  (cytosol)
   Genes: WP_043621423.1 and WP_071109778.1

17. Ketol-acid reductoisomerase (2-Acetolactate) (KARA2), EC 1.1.1.86
   (S)-2-Aceto-2-hydroxybutanoate + H+ + NADPH <=> (R)-2,3-Dihydroxy-3-methylpentanoate + NADP+  (cytosol)
   Genes: WP_043621420.1

18. Dihydroxy-acid dehydratase (2,3-dihydroxy-3-methylpentanoate) (DHAD2), EC 4.2.1.9
   (R)-2,3-Dihydroxy-3-methylpentanoate => (S)-3-Methyl-2-oxopentanoate + H2O  (cytosol)
   Genes: WP_071110341.1 or WP_071110574.1